A KEGG organism pathway
Organism: Streptomyces genisteinicus (Prokaryotes > Bacteria > Actinomycetota > Streptomyces)
Genes are placed on KEGG's reference pathway by orthology. The organism may not use every step.

## Reaction sequence 1
(1) L-Glutamate => 4-Aminobutanoate. L-Glutamate <=> 4-Aminobutanoate + CO2 (R00261, EC 4.1.1.15). Catalysed by glutamate decarboxylase: IAG43_17485.
(2) 4-Aminobutanoate <=> Succinate semialdehyde. 4-Aminobutanoate + 2-Oxoglutarate <=> Succinate semialdehyde + L-Glutamate (R01648, EC 2.6.1.19). Catalysed by 4-aminobutyrate aminotransferase: IAG43_27050; 4-aminobutyrate aminotransferase / (S)-3-amino-2-methylpropionate transaminase / 5-aminovalerate transaminase: gabT (IAG43_23400).
(3) Succinate semialdehyde => Succinate. Succinate semialdehyde + NAD+ + H2O <=> Succinate + NADH + H+ (R00713, EC 1.2.1.16). Catalysed by succinate-semialdehyde dehydrogenase / glutarate-semialdehyde dehydrogenase: IAG43_19120, IAG43_02720. Alternatively: Succinate semialdehyde + NADP+ + H2O <=> Succinate + NADPH + H+ (R00714, EC 1.2.1.16, 1.2.1.79). Catalysed by succinate-semialdehyde dehydrogenase / glutarate-semialdehyde dehydrogenase: IAG43_19120, IAG43_02720.

## Further reactions
- L-Glutamate <=> Ammonia + 2-Oxoglutarate. L-Glutamate + NAD+ + H2O <=> 2-Oxoglutarate + Ammonia + NADH + H+ (R00243, EC 1.4.1.2, 1.4.1.3). Catalysed by glutamate dehydrogenase (NAD(P)+): IAG43_00740; glutamate dehydrogenase: IAG43_11940.
- L-Glutamate <=> Ammonia + 2-Oxoglutarate. L-Glutamate + NADP+ + H2O <=> 2-Oxoglutarate + Ammonia + NADPH + H+ (R00248, EC 1.4.1.13, 1.4.1.3, 1.4.1.4). Catalysed by glutamate dehydrogenase (NAD(P)+): IAG43_00740; glutamate dehydrogenase (NADP+): gdhA (IAG43_25150); glutamate synthase (NADPH) large chain: gltB (IAG43_07495); glutamate synthase (NADPH) small chain: IAG43_07490.
- L-Glutamine + 2-Oxoglutarate => L-Glutamate. 2 L-Glutamate + NADP+ <=> L-Glutamine + 2-Oxoglutarate + NADPH + H+ (R00114, EC 1.4.1.13). Catalysed by glutamate synthase (NADPH) large chain: gltB; glutamate synthase (NADPH) small chain: IAG43_07490.
- L-Glutamate => L-Glutamine. ATP + L-Glutamate + Ammonia <=> ADP + Orthophosphate + L-Glutamine (R00253, EC 6.3.1.2). Catalysed by glutamine synthetase: IAG43_05390, glnA (IAG43_08455), IAG43_08510, IAG43_08680.
- L-Glutamine => Ammonia + L-Glutamate. L-Glutamine + H2O <=> L-Glutamate + Ammonia (R00256, EC 3.5.1.2, 6.3.5.5). Catalysed by glutaminase: IAG43_18275; carbamoyl-phosphate synthase large subunit: carB (IAG43_04730); carbamoyl-phosphate synthase small subunit: carA (IAG43_04735); phosphoribosylformylglycinamidine synthase subunit PurQ / glutaminase: purQ (IAG43_14925).
- L-Glutamine => Carbamoyl phosphate. 2 ATP + L-Glutamine + HCO3- + H2O <=> 2 ADP + Orthophosphate + L-Glutamate + Carbamoyl phosphate (R00575, EC 6.3.5.5). Catalysed by carbamoyl-phosphate synthase large subunit: carB; carbamoyl-phosphate synthase small subunit: carA.
- L-Glutamine => D-Glucosamine 6-phosphate. L-Glutamine + D-Fructose 6-phosphate <=> L-Glutamate + D-Glucosamine 6-phosphate (R00768, EC 2.6.1.16). Catalysed by glutamine---fructose-6-phosphate transaminase (isomerizing): glmS (IAG43_11145), glmS (IAG43_18945), IAG43_21460.
- L-Glutamine => 5-Phosphoribosylamine. 5-Phosphoribosylamine + Diphosphate + L-Glutamate <=> L-Glutamine + 5-Phospho-alpha-D-ribose 1-diphosphate + H2O (R01072, EC 2.4.2.14). Catalysed by amidophosphoribosyltransferase: IAG43_14900.
- (S)-1-Pyrroline-5-carboxylate <=> L-Glutamate. (S)-1-Pyrroline-5-carboxylate + NAD+ + 2 H2O <=> L-Glutamate + NADH + H+ (R00707, EC 1.2.1.88). Catalysed by 1-pyrroline-5-carboxylate dehydrogenase: pruA (IAG43_22765).
- (S)-1-Pyrroline-5-carboxylate <=> L-Glutamate. (S)-1-Pyrroline-5-carboxylate + NADP+ + 2 H2O <=> L-Glutamate + NADPH + H+ (R00708, EC 1.2.1.88). Catalysed by 1-pyrroline-5-carboxylate dehydrogenase: pruA.
- L-Alanine <=> Pyruvate. L-Alanine + 2-Oxoglutarate <=> Pyruvate + L-Glutamate (R00258, EC 2.6.1.2). Catalysed by alanine-synthesizing transaminase: IAG43_20140, IAG43_07250.
- Pyruvate => L-Alanine. L-Alanine + NAD+ + H2O <=> Pyruvate + Ammonia + NADH + H+ (R00396, EC 1.4.1.1). Catalysed by alanine dehydrogenase: ald (IAG43_06370).
- L-Aspartate <=> Oxaloacetate. L-Aspartate + 2-Oxoglutarate <=> Oxaloacetate + L-Glutamate (R00355, EC 2.6.1.1). Catalysed by aspartate aminotransferase: IAG43_18635, IAG43_00750.
- L-Aspartate => Oxaloacetate. L-Aspartate + H2O + Oxygen <=> Oxaloacetate + Ammonia + Hydrogen peroxide (R00357, EC 1.4.3.16). Catalysed by L-aspartate oxidase: IAG43_17650.
- L-Aspartate => L-Alanine. L-Aspartate <=> L-Alanine + CO2 (R00397, EC 4.1.1.12). Catalysed by aspartate 4-decarboxylase: IAG43_26770.
- L-Aspartate <=> L-Asparagine. ATP + L-Aspartate + L-Glutamine + H2O <=> AMP + Diphosphate + L-Asparagine + L-Glutamate (R00578, EC 6.3.5.4). Catalysed by asparagine synthase (glutamine-hydrolysing): asnB (IAG43_29285), asnB (IAG43_29500).
- L-Aspartate => N6-(1,2-Dicarboxyethyl)-AMP. GTP + IMP + L-Aspartate <=> GDP + Orthophosphate + N6-(1,2-Dicarboxyethyl)-AMP (R01135, EC 6.3.4.4). Catalysed by adenylosuccinate synthase: IAG43_16630.
- N6-(1,2-Dicarboxyethyl)-AMP => Fumarate. N6-(1,2-Dicarboxyethyl)-AMP <=> Fumarate + AMP (R01083, EC 4.3.2.2). Catalysed by adenylosuccinate lyase: IAG43_03860.
- L-Aspartate => N-Carbamoyl-L-aspartate. Carbamoyl phosphate + L-Aspartate <=> Orthophosphate + N-Carbamoyl-L-aspartate (R01397, EC 2.1.3.2). Catalysed by aspartate carbamoyltransferase catalytic subunit: IAG43_04750.
- L-Aspartate => N-(L-Arginino)succinate. ATP + L-Citrulline + L-Aspartate <=> AMP + Diphosphate + N-(L-Arginino)succinate (R01954, EC 6.3.4.5). Catalysed by argininosuccinate synthase: IAG43_05215.
- N-(L-Arginino)succinate => Fumarate. N-(L-Arginino)succinate <=> Fumarate + L-Arginine (R01086, EC 4.3.2.1). Catalysed by argininosuccinate lyase: argH (IAG43_05210).

Name of this pathway: Alanine, aspartate and glutamate metabolism - Streptomyces genisteinicus
KEGG pathway sgj00250
Class: Metabolism > Amino acid metabolism

## Modules complete in this genome
- GABA (gamma-Aminobutyrate) shunt (M00027)
